Organism: Ananas comosus
Source: MapMan bin assignment (PLAZA 5.0)

Genes assigned to this bin (3):
- Aco017063
- Aco031867
- LOC109723073 (60S ribosomal protein L26-1-like)

MapMan bin: Protein biosynthesis > ribosome biogenesis > large ribosomal subunit (LSU) > LSU proteome > component RPL26
Identifier: 17.1.2.1.26
Parent bin: Protein biosynthesis > ribosome biogenesis > large ribosomal subunit (LSU) > LSU proteome
